2489010.4 (emmamglass/ProbioticsAndWomensHealth): Starch and sucrose metabolism
Organism: Klebsiella africana
20 reactions and 43 genes.
The model file names no subsystems; reactions are grouped by the subsystem or pathway that their identifiers have in BiGG, VMH, KEGG or MetaCyc, so a group may be only a fragment of its pathway.
Gene identifiers with a prefix, such as kpn:KPN_01512, appear to be sequence matches in KEGG and can belong to other species.

1. Protein-N(pai)-phosphohistidine:sugar N(pai)-phosphotransferase, EC 2.7.1.69
   Maltose + Protein N-pros-phosphohistidine ⇌ maltose-6-phosphate + Protein histidine  (cytosol)
   Genes: kpn:KPN_01512 or kqv:B8P98_14005 or kva:Kvar_0018 or kva:Kvar_1292 or kpy:KPNIH31_25155

2. Maltose-6'-phosphate 6-phosphoglucohydrolase, EC 3.2.1.122
   H2O + maltose-6-phosphate ⇌ ALPHA-D-GLUCOSE + 6-O-phosphonato-alpha-D-glucopyranose  (cytosol)
   Genes: kpu:KP1_5462 or kpm:KPHS_26220

3. Alpha,Alpha-Trehalose-6-Phosphate Phosphoglucohydrolase, EC 3.2.1.122
   Trehalose 6-phosphate + H2O ⇌ ALPHA-D-GLUCOSE + 6-O-phosphonato-alpha-D-glucopyranose  (cytosol)
   Genes: kpu:KP1_5462 or kpm:KPHS_26220 or kpx:PMK1_02119

4. R06088, EC 3.2.1.20, 3.2.1.26, 3.2.1.48
   Sucrose + H2O ⇌ ALPHA-D-GLUCOSE + FRUCTOSE  (cytosol)
   Genes: kpe:KPK_4074 or anm:GFC28_1849 or cif:AL515_02015 or sna:Snas_3307 or kpn:KPN_00344 or kpnk:BN49_0847 or kpj:N559_3834

5. maltose glucohydrolase, EC 3.2.1.20
   H2O + Maltose ⇌ 2 ALPHA-D-GLUCOSE  (cytosol)
   Genes: anm:GFC28_1849 or sna:Snas_3307 or kpn:KPN_00344

6. Hexokinase, EC 2.7.1.1, 2.7.1.4
   FRUCTOSE + ATP ⇌ ADP + H+ + 6-O-phosphonato-beta-D-fructofuranose  (cytosol)
   Genes: kva:Kvar_3861 or kpv:KPNIH29_20855 or kpm:KPHS_10750

7. Udpglucose:D-Glucose-6-Phosphate 1-Alpha-D-Glucosyltransferase, Nucleus, EC 2.4.1.15
   UDP-glucose + 6-O-phosphonato-alpha-D-glucopyranose ⇌ UDP + Trehalose 6-phosphate  (cytosol)
   Genes: kph:KPNIH24_11520

8. R06228, EC 3.1.3.12
   H2O + Trehalose 6-phosphate ⇌ Phosphate + TRHL  (cytosol)
   Genes: kpn:KPN_02393

9. Alpha,Alpha-Trehalase (Vacuolar), EC 3.2.1.28
   TRHL + H2O ⇌ 2 D-Glucose  (cytosol)
   Genes: kva:Kvar_0232 or kpm:KPHS_33130

10. D-Glucoside glucohydrolase, EC 3.2.1.21
   D-Glucoside + H2O ⇌ ROH + D-Glucose  (cytosol)
   Genes: mfol:DXT68_14260 or noa:BKM31_32915 or now:GBF35_11770 or kpi:D364_13090

11. rxn11965, EC 2.7.1.69
   TRHL + Protein N-pros-phosphohistidine ⇌ Trehalose 6-phosphate + Protein histidine  (cytosol)
   Genes: kva:Kvar_1292 or kva:Kvar_4603

12. R06212, EC 2.7.1.69
   Sucrose + Protein N-pros-phosphohistidine ⇌ 6-Phosphosucrose + Protein histidine  (cytosol)
   Genes: kva:Kvar_3863 or lbw:C3V36_13855

13. Beta-Fructofuranosidase, EC 3.2.1.26
   6-Phosphosucrose + H2O ⇌ D-glucose-6-phosphate + D-Fructose  (cytosol)
   Genes: kpe:KPK_4074 or kpnk:BN49_0847 or kpj:N559_3834

14. Sucrose-Phosphatase, EC 3.1.3.24
   H2O + 6-Phosphosucrose → Phosphate + Sucrose  (cytosol)
   Genes: nwr:E3U44_09995

15. Maltose alpha-D-glucosylmutase, EC 5.4.99.16
   Maltose ⇌ TRHL  (cytosol)
   Genes: kqv:B8P98_13330

16. 1,4-alpha-D-Glucan:orthophosphate alpha-D-glucosyltransferase, EC 2.4.1.1
   Glucose-1-phosphate + Amylose ⇌ Starch + Phosphate  (cytosol)
   Genes: kpm:KPHS_49380 or kqv:B8P98_01645 or kqv:B8P98_01660 or kqv:B8P98_18270 or kqv:B8P98_01705 or kqv:B8P98_22815

17. Cellobiose Glucohydrolase, EC 3.2.1.21
   CELB + H2O ⇌ 2 beta-D-Glucose  (cytosol)
   Genes: mfol:DXT68_14260 or noa:BKM31_32915 or now:GBF35_11770 or kpi:D364_13090

18. Adenosine Diphosphate Glucose Pyrophosphorylase, EC 2.7.7.27
   ATP + Glucose-1-phosphate → ADPglucose + PPi  (cytosol)
   Genes: kpn:KPN_03796

19. beta-D-Glucose 1-phosphate 1,6-phosphomutase, EC 5.4.2.6
   beta-D-Glucose 1-phosphate ⇌ beta-D-Glucose 6-phosphate  (cytosol)
   Genes: gym:GYMC10_0476 or mup:A0256_12745 or glp:Glo7428_4744

20. UDP glucuronic epimerase, EC 5.1.3.6
   UDPglucuronate ⇌ UDPgalacturonate  (cytosol)
   Genes: kpe:KPK_1672 or deo:CAY53_10930